Monobactam biosynthesis - Crossiella sp. CA-258035
KEGG pathway cros00261
Organism: Crossiella sp. CA-258035 (Prokaryotes > Bacteria > Actinomycetota > Crossiella)
The steps and any description are KEGG's general ones. This genome's genes are matched to them by orthology.
Class: Metabolism > Biosynthesis of other secondary metabolites

Monobactams are beta-lactam antibiotics containing a monocyclic beta-lactam nucleus, which is structurally different from penicillin and cephalosporin core structures with another fused ring. This diagram shows biosynthesis of nocardicin A, a naturally occurring monobactam, via the pentapeptide formed by condensation of L-4-hydroxyphenylglycine (L-pHPG), L-arginine and L-serine. Other naturally occurring monobactams are also shown but the biosynthetic pathway is not yet fully characterized. Sulfazecin and other 3-aminomonobactamic acid derivatives are derived from serine or threonine, and tabtoxinine-beta-lactam is a phytotoxin. Aztreonam, a synthetic monobactam originally isolated as SQ 26,180 from Chromobacterium violaceum, is the first clinically used monobactam.

## Reactions
L-4-Hydroxyphenylglycine + L-Arginine + L-Serine => Nocardicin G. 5 ATP + 3 L-4-Hydroxyphenylglycine + L-Arginine + L-Serine + H2O <=> 5 AMP + 5 Diphosphate + Nocardicin G + L-4-Hydroxyphenylglycyl-L-arginine (R10880). Catalysed by MbtH protein: N8J89_11480, N8J89_12125, N8J89_15300, N8J89_16830.
Nocardicin C => Nocardicin A. Nocardicin C + 4 Reduced ferredoxin + 4 H+ + 2 Oxygen <=> Nocardicin A + 4 Oxidized ferredoxin + 3 H2O (R10882, EC 1.14.15.43). Catalysed by nocardicin C N-oxygenase: N8J89_07200.
L-Aspartate => 4-Phospho-L-aspartate. ATP + L-Aspartate <=> ADP + 4-Phospho-L-aspartate (R00480, EC 2.7.2.4). Catalysed by aspartate kinase: N8J89_01235.
Sulfate => Adenylyl sulfate. ATP + Sulfate <=> Diphosphate + Adenylyl sulfate (R00529, EC 2.7.7.4). Catalysed by sulfate adenylyltransferase subunit 1: N8J89_07445; sulfate adenylyltransferase subunit 2: N8J89_07450.
Pyruvate + L-Aspartate 4-semialdehyde => (2S,4S)-4-Hydroxy-2,3,4,5-tetrahydrodipicolinate. L-Aspartate 4-semialdehyde + Pyruvate <=> (2S,4S)-4-Hydroxy-2,3,4,5-tetrahydrodipicolinate + H2O (R10147, EC 4.3.3.7). Catalysed by 4-hydroxy-tetrahydrodipicolinate synthase: N8J89_26480, dapA (N8J89_33025).
(2S,4S)-4-Hydroxy-2,3,4,5-tetrahydrodipicolinate => 2,3,4,5-Tetrahydrodipicolinate. 2,3,4,5-Tetrahydrodipicolinate + NAD+ + H2O <=> (2S,4S)-4-Hydroxy-2,3,4,5-tetrahydrodipicolinate + NADH + H+ (R04198, EC 1.17.1.8). Catalysed by 4-hydroxy-tetrahydrodipicolinate reductase: dapB (N8J89_33090).
(2S,4S)-4-Hydroxy-2,3,4,5-tetrahydrodipicolinate => 2,3,4,5-Tetrahydrodipicolinate. 2,3,4,5-Tetrahydrodipicolinate + NADP+ + H2O <=> (2S,4S)-4-Hydroxy-2,3,4,5-tetrahydrodipicolinate + NADPH + H+ (R04199, EC 1.17.1.8). Catalysed by 4-hydroxy-tetrahydrodipicolinate reductase: dapB.

## Other genes on the map
N8J89_01240: aspartate-semialdehyde dehydrogenase [K00133; EC 1.2.1.11]
